1288410.14 (emmamglass/ProbioticsAndWomensHealth): Nicotinate and nicotinamide metabolism
Organism: Pseudomonas guariconensis
22 reactions and 38 genes.
The model file names no subsystems; reactions are grouped by the subsystem or pathway that their identifiers have in BiGG, VMH, KEGG or MetaCyc, so a group may be only a fragment of its pathway.
Gene identifiers with a prefix, such as pgv:SL003B_4283, appear to be sequence matches in KEGG and can belong to other species.

reaction | equation | compartment | EC | gene rule | PMID
NAD diphosphatase | H2O + NAD => AMP + 2 H+ + Nicotinamide ribonucleotide | cytosol | 3.6.1.22, 3.6.1.9 | pgv:SL003B_4283 or psv:PVLB_05990 or dpy:BA022_01770 or pput:L483_22525 | -
Nicotinamide ribonucleotide phosphohydrolase | Nicotinamide ribonucleotide + H2O <=> N-Ribosylnicotinamide + Phosphate | cytosol | 3.1.3.5 | hip:CGSHiEE_04680 or bana:BARAN1_0251 or mdv:C5Q96_06450 or psec:CCOS191_1144 or ppf:Pput_0274 or psv:PVLB_15435 | -
N-ribosylnicotinamide ribohydrolase | H2O + N-Ribosylnicotinamide => Nicotinamide + beta-D-Ribofuranose + H+ | cytosol | 3.2.2.-, 3.2.2.1 | ppw:PputW619_1962 | -
Nicotinamidase | H2O + Nicotinamide <=> NH3 + Niacin | cytosol | 3.5.1.19, 3.5.1.4 | mmin:MMIN_37020 or tbs:A3L01_00725 or trl:A3L10_05850 | -
Nicotinate Phosphoribosyltransferase | PPi + Nicotinate ribonucleotide <=> PRPP + Niacin | cytosol | 2.4.2.11 | ppt:PPS_4712 or aaxa:NCTC10138_01451 | -
nicotinate:cytochrome 6-oxidoreductase (hydroxylating) | 2 Ferricytochrome + H2O + Niacin <=> 2 Ferrocytochrome + 6-Hydroxynicotinate + 2 H+ | cytosol | 1.17.2.1 | met:M446_3137 or bra:BRADO3161 | -
Nicotinate D-ribonucleoside:orthophosphate ribosyltransferase | Nicotinate D-ribonucleoside + Phosphate <=> H+ + Niacin + Ribose 1-phosphate | cytosol | 2.4.2.1 | apv:Apar_0977 | -
N-Ribosylnicotinamide:orthophosphate ribosyltransferase | Phosphate + N-Ribosylnicotinamide <=> H+ + Nicotinamide + Ribose 1-phosphate | cytosol | 2.4.2.1 | apv:Apar_0977 | -
ATP:N-ribosylnicotinamide 5'-phosphotransferase | ATP + N-Ribosylnicotinamide <=> ADP + H+ + Nicotinamide ribonucleotide | cytosol | 2.7.1.22 | acy:Anacy_0054 | -
Atp:Nicotinamide-Nucleotide Adenylyltransferase, Nucleus | ATP + Nicotinamide ribonucleotide <=> NAD + PPi | cytosol | 2.7.7.1, 2.7.7.18 | psv:PVLB_22320 or acy:Anacy_0054 or gdj:Gdia_1083 | -
Nicotinamide-D-ribonucleotide amidohydrolase | H2O + Nicotinamide ribonucleotide <=> NH3 + Nicotinate ribonucleotide | cytosol | 3.5.1.42 | ppuh:B479_06185 or ppt:PPS_2260 | -
Nicotinate D-ribonucleotide phosphohydrolase | Nicotinate ribonucleotide + H2O => Nicotinate D-ribonucleoside + Phosphate | cytosol | 3.1.3.5 | hip:CGSHiEE_04680 or bana:BARAN1_0251 or mdv:C5Q96_06450 or psec:CCOS191_1144 or ppf:Pput_0274 or psv:PVLB_15435 | -
Deamino-NAD+ nucleotidohydrolase | H2O + Deamido-NAD <=> AMP + 2 H+ + Nicotinate ribonucleotide | cytosol | 3.6.1.22, 3.6.1.9 | pgv:SL003B_4283 or psv:PVLB_05990 or dpy:BA022_01770 or pput:L483_22525 | -
Atp:Nicotinamide-Nucleotide Adenylyltransferase, Nucleus | ATP + Nicotinate ribonucleotide => PPi + Deamido-NAD | cytosol | 2.7.7.1, 2.7.7.18 | psv:PVLB_22320 or acy:Anacy_0054 or gdj:Gdia_1083 | -
Nad(+) Synthetase | Deamido-NAD + ATP + NH3 => NAD + PPi + AMP + 2 H+ | cytosol | 6.3.1.5, 6.3.5.1 | ppg:PputGB1_4925 | -
Nad(+) Synthase (Glutamine-Hydrolysing) | H2O + ATP + L-Glutamine + Deamido-NAD => NAD + PPi + AMP + L-Glutamate + 2 H+ | cytosol | 6.3.5.1 | lhk:LHK_01269 or beba:BWI17_13740 | -
Methylitaconate delta2-delta3-isomerase | Methylitaconate <=> Dimethylmaleic acid | cytosol | 5.3.3.6 | dku:Desku_3124 | -
Rxnbwi-19.X | ATP + NAD <=> NADP + ADP + H+ | cytosol | 2.7.1.23 | reh:H16_B0143 or ppt:PPS_1599 | -
Nad(P)(+) Transhydrogenase (B-Specific) | NAD + NADPH <=> NADH + NADP | cytosol | 1.6.1.1, 1.6.1.2, 1.6.1.3 | pmos:O165_024765 or pmos:O165_024770 or psv:PVLB_00890 or psv:PVLB_07970 | -
L-Aspartate Oxidase | O2 + L-Aspartate => H2O2 + Iminoaspartate | cytosol | 1.4.3.16 | ppt:PPS_4224 | -
Quinolinate Synthase | Glycerone-phosphate + Iminoaspartate => Quinolinate + 2 H2O + Phosphate + H+ | cytosol | 2.5.1.72 | saga:M5M_19155 or ppw:PputW619_3981 | -
Maleamate Amidohydrolase | NH3 + Maleate <=> Maleamate + H2O | cytosol | 3.5.1.107 | mjr:EB229_30820 | -